Glycogen biosynthesis in Pan troglodytes

Class: Glycan biosynthesis. Proteins placed by automatic annotation (unreviewed entries).

Member: glycogen(starch) synthase (EC 2.4.1.11). Genes: GYS2 (H2Q5L0), GYS1 (K7DM65)
  [(1->4)-alpha-D-glucosyl](n) + UDP-alpha-D-glucose = [(1->4)-alpha-D-glucosyl](n+1) + UDP + H(+) [RHEA:18549]
Member: UTP--glucose-1-phosphate uridylyltransferase (EC 2.7.7.9). Genes: G2HIL8, UGP2 (K7B0U7)
  alpha-D-glucose 1-phosphate + UTP + H(+) = UDP-alpha-D-glucose + diphosphate [RHEA:19889]
Other members. Genes: GYS1 (A0ACM8R7V4), UGP2 (A0ACM8R8Y7)
